EMBL GEMs Salimicrobium jeotgali MJ3: Membrane Lipid Metabolism
Organism: Salimicrobium jeotgali MJ3
43 reactions and 22 genes.
The model file names no subsystems; reactions are grouped by the subsystem or pathway that their identifiers have in BiGG, VMH, KEGG or MetaCyc, so a group may be only a fragment of its pathway.

- 3-Oxododecanoyl-CoA + CoA → Acetyl-CoA + Decanoyl-CoA (n-C10:0CoA) in the cytosol. Acetyl-CoA C-acyltransferase (decanoyl-CoA) (r) (EC 2.3.1.9), encoded by WP_008591120.1.
- 2 Acetyl-CoA ⇌ Acetoacetyl-CoA + CoA in the cytosol. Acetyl-CoA C-acetyltransferase (EC 2.3.1.9), encoded by WP_008590513.1 or WP_008591120.1.
- Acetoacetyl-CoA + H+ + NADH ⇌ (S)-3-Hydroxybutanoyl-CoA + NAD+ in the cytosol. 3-hydroxyacyl-CoA dehydrogenase (acetoacetyl-CoA) (EC 1.1.1.35), encoded by WP_008590512.1 or WP_008590647.1.
- (S)-3-Hydroxybutanoyl-CoA ⇌ Crotonoyl-CoA + H2O in the cytosol. 3-hydroxyacyl-CoA dehydratase (3-hydroxybutanoyl-CoA) (EC 4.2.1.55), encoded by WP_008589735.1 or WP_008590643.1 or WP_008592252.1.
- Butanoyl-CoA + FAD ⇌ Crotonoyl-CoA + FADH2 in the cytosol. Acyl-CoA dehydrogenase (butanoyl-CoA) (EC 1.3.99.3), encoded by WP_008590645.1 or WP_008592281.1.
- Acetoacetyl-CoA + CoA → 2 Acetyl-CoA in the cytosol. 3-ketoacyl-CoA thiolase (EC 2.3.1.9), encoded by WP_008591120.1.
- Acetyl-CoA + Butanoyl-CoA ⇌ 3-Oxohexanoyl-CoA + CoA in the cytosol. Acetyl-CoA C-acyltransferase (butanoyl-CoA) (r) (EC 2.3.1.9), encoded by WP_008587186.1 or WP_008591120.1.
- 3-Oxohexanoyl-CoA + H+ + NADH ⇌ (S)-3-Hydroxyhexanoyl-CoA + NAD+ in the cytosol. 3-hydroxyacyl-CoA dehydrogenase (3-oxohexanoyl-CoA) (EC 1.1.1.35), encoded by WP_008587184.1 or WP_008590512.1 or WP_008590647.1.
- (S)-3-Hydroxyhexanoyl-CoA ⇌ H2O + Trans-Hex-2-enoyl-CoA in the cytosol. 3-hydroxyacyl-CoA dehydratase (3-hydroxyhexanoyl-CoA) (EC 4.2.1.74), encoded by WP_008588618.1 or WP_008589735.1 or WP_008590643.1 or WP_008592252.1 or WP_008592409.1.
- FAD + Hexanoyl-CoA (n-C6:0CoA) ⇌ FADH2 + Trans-Hex-2-enoyl-CoA in the cytosol. Acyl-CoA dehydrogenase (hexanoyl-CoA) (EC 1.3.99.3), encoded by WP_008590645.1 or WP_008592281.1.
- Acetyl-CoA + Hexanoyl-CoA (n-C6:0CoA) ⇌ 3-Oxooctanoyl-CoA + CoA in the cytosol. Acetyl-CoA C-acyltransferase (hexanoyl-CoA) (r) (EC 2.3.1.9), encoded by WP_008587186.1 or WP_008591120.1.
- 3-Oxooctanoyl-CoA + H+ + NADH ⇌ (S)-3-Hydroxyoctanoyl-CoA + NAD+ in the cytosol. 3-hydroxyacyl-CoA dehydrogenase (3-oxooctanoyl-CoA) (EC 1.1.1.35), encoded by WP_008587184.1 or WP_008590512.1 or WP_008590647.1.
- (S)-3-Hydroxyoctanoyl-CoA ⇌ H2O + Trans-Oct-2-enoyl-CoA in the cytosol. 3-hydroxyacyl-CoA dehydratase (3-hydroxyoctanoyl-CoA) (EC 4.2.1.74), encoded by WP_008588618.1 or WP_008589735.1 or WP_008590643.1 or WP_008592252.1 or WP_008592409.1.
- FAD + Octanoyl-CoA (n-C8:0CoA) ⇌ FADH2 + Trans-Oct-2-enoyl-CoA in the cytosol. Acyl-CoA dehydrogenase (octanoyl-CoA) (EC 1.3.99.3), encoded by WP_008590645.1 or WP_008592281.1.
- Acetyl-CoA + Octanoyl-CoA (n-C8:0CoA) ⇌ 3-Oxodecanoyl-CoA + CoA in the cytosol. Acetyl-CoA C-acyltransferase (octanoyl-CoA) (r) (EC 2.3.1.9), encoded by WP_008587186.1 or WP_008591120.1.
- 3-Oxodecanoyl-CoA + H+ + NADH ⇌ (S)-3-Hydroxydecanoyl-CoA + NAD+ in the cytosol. 3-hydroxyacyl-CoA dehydrogenase (3-oxodecanoyl-CoA) (EC 1.1.1.35), encoded by WP_008587184.1 or WP_008590512.1 or WP_008590647.1.
- (S)-3-Hydroxydecanoyl-CoA ⇌ Trans-Dec-2-enoyl-CoA + H2O in the cytosol. 3-hydroxyacyl-CoA dehydratase (3-hydroxydecanoyl-CoA) (EC 4.2.1.74), encoded by WP_008588618.1 or WP_008589735.1 or WP_008590643.1 or WP_008592252.1 or WP_008592409.1.
- Decanoyl-CoA (n-C10:0CoA) + FAD ⇌ Trans-Dec-2-enoyl-CoA + FADH2 in the cytosol. Acyl-CoA dehydrogenase (decanoyl-CoA) (EC 1.3.99.3), encoded by WP_008590645.1 or WP_008592281.1.
- Acetyl-CoA + Dodecanoyl-CoA (n-C12:0CoA) ⇌ 3-Oxotetradecanoyl-CoA + CoA in the cytosol. Acetyl-CoA C-acyltransferase (dodecanoyl-CoA) (r) (EC 2.3.1.9), encoded by WP_008591120.1.
- 3-Oxotetradecanoyl-CoA + H+ + NADH ⇌ (S)-3-Hydroxytetradecanoyl-CoA + NAD+ in the cytosol. 3-hydroxyacyl-CoA dehydrogenase (3-oxotetradecanoyl-CoA) (EC 1.1.1.35), encoded by WP_008587184.1 or WP_008590512.1 or WP_008590647.1.
- (S)-3-Hydroxytetradecanoyl-CoA ⇌ H2O + Trans-Tetradec-2-enoyl-CoA in the cytosol. 3-hydroxyacyl-CoA dehydratase (3-hydroxytetradecanoyl-CoA) (EC 4.2.1.74), encoded by WP_008588618.1 or WP_008589735.1 or WP_008590643.1 or WP_008592252.1 or WP_008592409.1.
- FAD + Tetradecanoyl-CoA (n-C14:0CoA) ⇌ FADH2 + Trans-Tetradec-2-enoyl-CoA in the cytosol. Acyl-CoA dehydrogenase (tetradecanoyl-CoA) (EC 1.3.99.3), encoded by WP_008590645.1 or WP_008592281.1.
- Tetradecenoyl-CoA (n-C14:1CoA) ⇌ Trans-Tetradec-2-enoyl-CoA in the cytosol. 3-cis-2-trans-enoyl-CoA isomerase (EC 5.3.3.8), encoded by WP_008589735.1 or WP_008590643.1 or WP_008592252.1.
- Acetyl-CoA + Tetradecanoyl-CoA (n-C14:0CoA) ⇌ 3-Oxohexadecanoyl-CoA + CoA in the cytosol. Acetyl-CoA C-acyltransferase (tetradecanoyl-CoA) (r) (EC 2.3.1.9), encoded by WP_008587186.1 or WP_008591120.1.
- 3-Oxohexadecanoyl-CoA + H+ + NADH ⇌ (S)-3-Hydroxyhexadecanoyl-CoA + NAD+ in the cytosol. 3-hydroxyacyl-CoA dehydrogenase (3-oxohexadecanoyl-CoA) (EC 1.1.1.35), encoded by WP_008587184.1 or WP_008590512.1 or WP_008590647.1.
- (S)-3-Hydroxyhexadecanoyl-CoA ⇌ H2O + Trans-Hexadec-2-enoyl-CoA in the cytosol. 3-hydroxyacyl-CoA dehydratase (3-hydroxyhexadecanoyl-CoA) (EC 4.2.1.74), encoded by WP_008588618.1 or WP_008589735.1 or WP_008590643.1 or WP_008592252.1 or WP_008592409.1.
- FAD + Palmitoyl-CoA (n-C16:0CoA) ⇌ FADH2 + Trans-Hexadec-2-enoyl-CoA in the cytosol. Acyl-CoA dehydrogenase (hexadecanoyl-CoA) (EC 1.3.99.3), encoded by WP_008590645.1 or WP_008592281.1.
- Hexadecenoyl-CoA (n-C16:1CoA) ⇌ Trans-Hexadec-2-enoyl-CoA in the cytosol. 3-cis-2-trans-enoyl-CoA isomerase (EC 5.3.3.8), encoded by WP_008589735.1 or WP_008590643.1 or WP_008592252.1.
- 3-Oxooctadecanoyl-CoA + CoA ⇌ Acetyl-CoA + Palmitoyl-CoA (n-C16:0CoA) in the cytosol. Acetyl-CoA acyltransferase (hexadecanoyl-CoA), (r), encoded by WP_008591120.1.
- Acetyl-CoA + ATP + Bicarbonate → ADP + H+ + Malonyl-CoA + Phosphate in the cytosol. Acetyl-CoA carboxylase (EC 6.4.1.2), encoded by (WP_008591272.1 and WP_008592412.1) or (WP_008587542.1 and WP_008588909.1 and WP_008588910.1 and WP_008591433.1 and WP_008591435.1).
- Acyl carrier protein + Malonyl-CoA ⇌ CoA + Malonyl-[acyl-carrier protein] in the cytosol. Malonyl-CoA-ACP transacylase (EC 2.3.1.86), no gene assigned.
- Acetyl-ACP + H+ + Malonyl-[acyl-carrier protein] → Acyl carrier protein + Acetoacetyl-ACP + CO2 in the cytosol. Beta-ketoacyl-ACP synthase (EC 2.3.1.86), encoded by WP_008588053.1.
- Acyl carrier protein + Acetyl-CoA ⇌ Acetyl-ACP + CoA in the cytosol. Acetyl-CoA ACP transacylase (EC 2.3.1.86), encoded by WP_008588053.1.
- Acetyl-CoA + H+ + Malonyl-[acyl-carrier protein] → Acetoacetyl-ACP + CO2 + CoA in the cytosol. Beta-ketoacyl-ACP synthase (2) (EC 2.3.1.180), encoded by WP_008588053.1.
- Dodecanoyl-ACP (n-C12:0ACP) + 2 H+ + Malonyl-[acyl-carrier protein] + NADPH → (R)-3-Hydroxytetradecanoyl-[acyl-carrier protein] + Acyl carrier protein + CO2 + NADP+ in the cytosol. 3-hydroxy-myristoyl-ACP synthesis, encoded by WP_008588053.1 and WP_008590957.1.
- H+ + Malonyl-[acyl-carrier protein] → Acetyl-ACP + CO2 in the cytosol. Malonyl-ACP decarboxylase (EC 4.1.1.87), encoded by WP_008588053.1.
- Dodecanoyl-CoA (n-C12:0CoA) + FAD → Trans-Dodec-2-enoyl-CoA + FADH2 in the cytosol. Acyl-CoA dehydrogenase (dodecanoyl-CoA) (EC 1.3.99.3), encoded by WP_008590645.1 or WP_008592281.1.
- (S)-3-Hydroxydodecanoyl-CoA ⇌ Trans-Dodec-2-enoyl-CoA + H2O in the cytosol. 3-hydroxyacyl-CoA dehydratase (3-hydroxydodecanoyl-CoA) (EC 4.2.1.74), encoded by WP_008589735.1 or WP_008590643.1 or WP_008592252.1.
- FAD + Stearoyl-CoA (n-C18:0CoA) ⇌ FADH2 + Trans-Octadec-2-enoyl-CoA in the cytosol. Acyl-CoA dehydrogenase (octadecanoyl-CoA), encoded by WP_008590645.1 or WP_008592281.1.
- Octadecenoyl-CoA (n-C18:1CoA) ⇌ Trans-Octadec-2-enoyl-CoA in the cytosol. 3-cis-2-trans-enoyl-CoA isomerase (EC 5.3.3.8), encoded by WP_008589735.1 or WP_008590643.1 or WP_008592252.1.
- (S)-3-Hydroxyoctadecanoyl-CoA ⇌ H2O + Trans-Octadec-2-enoyl-CoA in the cytosol. 3-hydroxyacyl-CoA dehydratase (3-hydroxyoctadecanoyl-CoA) (EC 4.2.1.134), encoded by WP_008589735.1 or WP_008590643.1 or WP_008592252.1.
- 3-Oxododecanoyl-CoA + H+ + NADH ⇌ (S)-3-Hydroxydodecanoyl-CoA + NAD+ in the cytosol. 3-hydroxyacyl-CoA dehydrogenase (3-oxododecanoyl-CoA) (EC 1.1.1.35), encoded by WP_008587184.1 or WP_008590512.1 or WP_008590647.1.
- 3-Oxooctadecanoyl-CoA + H+ + NADH ⇌ (S)-3-Hydroxyoctadecanoyl-CoA + NAD+ in the cytosol. 3-hydroxyacyl-CoA dehydrogenase (3-oxooctadecanoyl-CoA), peroxisomal (EC 1.1.1.35), encoded by WP_008590512.1 or WP_008590647.1.

Genes: WP_008590513.1, WP_008591120.1, WP_008587186.1, WP_008591272.1, WP_008592412.1, WP_008587542.1, WP_008588909.1, WP_008588910.1, WP_008591433.1, WP_008591435.1, WP_008590645.1, WP_008592281.1, WP_008588053.1, WP_008589735.1, WP_008590643.1, WP_008592252.1, WP_008588618.1, WP_008592409.1, WP_008590512.1, WP_008590647.1, WP_008587184.1, WP_008590957.1